RNA biosynthesis > transcriptional regulation > transcription factor (VOZ)
Erigeron canadensis, MapMan bin assignment (PLAZA 5.0)

Identifier: 15.5.34
Parent bin: RNA biosynthesis > transcriptional regulation

Genes assigned to this bin (2):
- ECA234G1733
- ECA248G1484
